Pathway: Apoptosis - multiple species - Micropterus salmoides (largemouth bass)
KEGG pathway msam04215
Organism: Micropterus salmoides (largemouth bass) (Eukaryotes > Animals > Fishes > other Teleostei)
Projected from a reference pathway through KEGG orthologs, so not all of it need apply to this organism.
Class: Cellular Processes > Cell growth and death

Apoptosis is an evolutionarily conserved process used by multicellular organisms to developmentally regulate cell number or to eliminate cells that are potentially detrimental to the organism. The major players are caspases, caspase inhibitors, members of the Bcl-2 family of pro- and anti-apoptotic proteins and adaptors of the Ced-4/APAF-1 type. Mammals, by comparison with Caenorhabditis and Drosophila, exhibit highly complex extrinsic and intrinsic pathways for apoptosis induction. However, recent analyses of whole genome sequences from cnidarians (e.g. Hydra) suggest that the caspase and Bcl-2 families were already highly complex in cnidarians and that Caenorhabditis and Drosophila lost many of the genes involved in apoptosis.

Interactions and regulation (reference wiring, genes placed by orthology)
tnfrsf1a activates fadd.
fadd activates casp10 group (casp10, 119902446 [CASP8], 119902447 [CASP8], 119902448 [CASP8]).
casp10 group activates casp7/119914744 [CASP7]/119919358 [CASP7].
bida/bcl2l11 inhibits bcl2b group (bcl2b, bcl2l1, 119897619 [BCL2], 119897632 [BCL2], 119885633 [BCL2L1]).
bcl2b group inhibits baxa/zgc:153993.
119883067 [DIABLO]/119883334 [DIABLO]/119906595 [DIABLO] inhibits birc2 group (birc2, xiap, birc5b, birc5a, 119887883 [BIRC5]).
birc2 group inhibits 119905914 [CASP9]/119915377 [CASP9]/119915381 [CASP9], casp7/119914744 [CASP7]/119919358 [CASP7] and casp3a/119888653 [CASP3].
119905914 [CASP9]/119915377 [CASP9]/119915381 [CASP9] activates casp7/119914744 [CASP7]/119919358 [CASP7] and casp3a/119888653 [CASP3].
119903298 [HTRA2] inhibits birc2 group.
septin4b/119894842 [SEPT4] inhibits birc2 group.
119904122 [CYC]/119912565 [CYC] activates apaf1.
apaf1 activates 119905914 [CASP9]/119915377 [CASP9]/119915381 [CASP9].
mapk9 group (mapk9, mapk10, mapk8b, mapk8a) indirectly activates apaf1.
birc7 inhibits casp7/119914744 [CASP7]/119919358 [CASP7].
ngfra/nradd/ngfrb activates fadd.

Genes
apaf1 (119918136): apoptotic protease-activating factor 1 isoform X1 [K02084]
zgc:153993 (119890589): apoptosis regulator BAX [K02159]
baxa (119892082): BCL2 associated X, apoptosis regulator a [K02159]
119897619: apoptosis regulator Bcl-2 [K02161]
119897632: apoptosis regulator Bcl-2 [K02161]
bcl2b (119902077): apoptosis regulator Bcl-2 [K02161]
119888653: caspase-3-like [K02187; EC 3.4.22.56]
casp3a (119898808): caspase-3a [K02187; EC 3.4.22.56]
fadd (119890367): protein FADD [K02373]
boka (119901187): Bcl-2-related ovarian killer protein [K02561]
bokb (119902109): Bcl-2-related ovarian killer protein [K02561]
ngfra (119893437): tumor necrosis factor receptor superfamily member 16 [K02583]
nradd (119897709): tumor necrosis factor receptor superfamily member 16 [K02583]
ngfrb (119916226): nerve growth factor receptor b [K02583]
tnfrsf1a (119897443): tumor necrosis factor receptor superfamily member 1A isoform X1 [K03158]
119914744: caspase-7-like [K04397; EC 3.4.22.60]
casp7 (119916041): caspase-7 [K04397; EC 3.4.22.60]
119919358: caspase-3-like [K04397; EC 3.4.22.60]
119902446: caspase-8-like [K04398; EC 3.4.22.61]
119902447: caspase-8-like [K04398; EC 3.4.22.61]
119902448: caspase-8-like [K04398; EC 3.4.22.61]
casp10 (119904125): caspase-8 [K04398; EC 3.4.22.61]
119905914: caspase-9-like [K04399; EC 3.4.22.62]
119915377: caspase-9-like [K04399; EC 3.4.22.62]
119915381: caspase-9-like [K04399; EC 3.4.22.62]
mapk9 (119888580): mitogen-activated protein kinase 9 isoform X1 [K04440; EC 2.7.11.24]
mapk10 (119915031): mitogen-activated protein kinase 10 isoform X1 [K04440; EC 2.7.11.24]
mapk8b (119915573): mitogen-activated protein kinase 8 isoform X1 [K04440; EC 2.7.11.24]
mapk8a (119917030): mitogen-activated protein kinase 8 isoform X1 [K04440; EC 2.7.11.24]
119885633: Bcl-2-like 1 (apoptosis regulator Bcl-X) [K04570]
bcl2l1 (119905809): bcl-2-like protein 1 [K04570]
xiap (119889051): E3 ubiquitin-protein ligase XIAP isoform X1 [K04725; EC 2.3.2.27]
bida (119893030): BH3 interacting domain death agonist isoform X1 [K04726]
becn1 (119916153): beclin-1 [K08334]
119903298: serine protease HTRA2, mitochondrial-like isoform X1 [K08669; EC 3.4.21.108]
119887883: baculoviral IAP repeat-containing protein 5 [K08731]
birc5b (119906056): baculoviral IAP repeat-containing protein 5b [K08731]
birc5a (119916083): baculoviral IAP repeat-containing protein 5a [K08731]
119904122: cytochrome c [K08738]
119912565: cytochrome c [K08738]
119883067: diablo homolog, mitochondrial-like [K10522]
119883334: diablo homolog, mitochondrial-like [K10522]
119906595: diablo homolog, mitochondrial-like [K10522]
birc6 (119917322): baculoviral IAP repeat-containing protein 6 isoform X1 [K10586; EC 2.3.2.23]
birc2 (119884738): baculoviral IAP repeat-containing protein 2 [K16060]
birc7 (119905389): baculoviral IAP repeat-containing protein 7 [K16061]
bcl2l11 (119917176): bcl-2-like protein 11 isoform X1 [K16341]
septin4b (119883415): septin 4b isoform X1 [K16943]
119894842: septin-5-like [K16943]
